Interleukin-1 signaling

Organism: Gallus gallus
Source: Reactome R-GGA-9020702; GO: interleukin-1-mediated signaling pathway (GO:0070498)

Inferred computationally, by protein orthology, from the curated human pathway; names of forms and residue numbers follow that pathway's proteins.

PMID: 11081518, 11879550, 22315422, 17507369, 18276832, 10094049, 19161412, 10899313, 25557042, 11057907, 16884718, 27307043, 12445398, 17675297, 18347055, 11278614, 20086235, 17997719, 16286016

Part of: Interleukin-1 family signaling
Contains the pathways:
- TAK1-dependent IKK and NF-kappa-B activation
- MAP3K8 (TPL2)-dependent MAPK1/3 activation

Steps (the source gives no order; links and order are inferred where one step's product is used by another):

Step 1. IL1R1 binds IL1R1 inhibitors
Equation: IL1R1 [plasma membrane] + IL1R1 inhibitors [extracellular region] → IL1R1:IL1R1 inhibitors [plasma membrane]
Where:
  IL1R1 inhibitors = any of anakinra (6972), isunakinra (9704)
  IL1R1:IL1R1 inhibitors = complex of IL1R1, IL1R1 inhibitors
PMID: 11920396, 28727604, 11094434, 27466718, 12687534, 8849376, 32209661, 2147937
Leads to: step 2

Step 2. IL1B,Myr82K-Myr83K-IL1A:IL1R1
Equation: IL1R1 [plasma membrane] + Myr82K-Myr83K-IL1A (IL1B) [extracellular region] → IL1B,Myr82K-Myr83K-IL1A:IL1R1 [plasma membrane]
Inhibitors (-): IL1R1:IL1R1 inhibitors [plasma membrane]
Where:
  Myr82K-Myr83K-IL1A (IL1B): with N6-myristoyl-L-lysine at 82, N6-myristoyl-L-lysine at 83
  IL1B,Myr82K-Myr83K-IL1A:IL1R1 = complex of IL1R1, Myr82K-Myr83K-IL1A (IL1B)
PMID: 8327496, 2946959
Follows, from another pathway: Interleukin-1 family are secreted (in Pyroptosis)
Leads to: step 3

Step 3. Interleukin-1 receptor type 1: Interleukin 1 binds Interleukin-1 receptor accessory protein, membrane associated isoform
Equation: IL1B,Myr82K-Myr83K-IL1A:IL1R1 + IL1RAP-1 → IL1R1:IL1:IL1RAP
Location: plasma membrane
Where:
  IL1R1:IL1:IL1RAP = complex of IL1B,Myr82K-Myr83K-IL1A:IL1R1, IL1RAP-1
PMID: 7775431, 9371760
Leads to: step 4

Step 4. IL1R1:IL1:IL1RAP binds MYD88 homodimer
Equation: MYD88 dimer [cytosol] + IL1R1:IL1:IL1RAP [plasma membrane] → IL1R1:IL1:IL1RAP:MYD88 dimer [plasma membrane]
Where:
  MYD88 dimer = complex of 2 MYD88
  IL1R1:IL1:IL1RAP:MYD88 dimer = complex of MYD88 dimer, IL1R1:IL1:IL1RAP
PMID: 9430229, 17507369

Step 5. The Interleukin 1 receptor complex binds Tollip
Equation: IL1R1:IL1:IL1RAP:IRAK4:MYD88 dimer [plasma membrane] + TOLLIP [cytosol] → IL1R1:IL1:IL1RAP:IRAK4:MYD88 dimer:TOLLIP [plasma membrane]
Where:
  IL1R1:IL1:IL1RAP:IRAK4:MYD88 dimer = complex of IL1R1:IL1:IL1RAP:MYD88 dimer, Ghost homologue of IRAK4
  IL1R1:IL1:IL1RAP:IRAK4:MYD88 dimer:TOLLIP = complex of IL1R1:IL1:IL1RAP:IRAK4:MYD88 dimer, TOLLIP
PMID: 10854325, 17113392
Leads to: step 6

Step 6. IRAK4 is activated by autophosphorylation
Equation: 3 ATP [cytosol] + IL1R1:IL1:IL1RAP:IRAK4:MYD88 dimer:TOLLIP [plasma membrane] → 3 ADP [cytosol] + IL1R1:IL1:IL1RAP:p-T342,T345,S346-IRAK4:MYD88 dimer:TOLLIP [plasma membrane]
Where:
  IL1R1:IL1:IL1RAP:p-T342,T345,S346-IRAK4:MYD88 dimer:TOLLIP = complex of MYD88 dimer, TOLLIP, IL1R1:IL1:IL1RAP, Ghost homologue of p-T342,T345,S346-IRAK4
PMID: 17141195
Leads to: step 7

Step 7. IRAK2 is phosphorylated downstream of IRAK4 following IL1 receptor activation
Equation: IRAK2 [cytosol] + IL1R1:IL1:IL1RAP:p-T342,T345,S346-IRAK4:MYD88 dimer:TOLLIP [plasma membrane] → phospho-IRAK2 [cytosol]
Where:
  phospho-IRAK2: with phosphorylated residue
PMID: 17878161, 18438411, 12150927, 9374458

Step 8. Ubiquitinated and phosphorylated IKBA binds to and is degraded by the proteasome complex
Equation: NFKB1:RELA:p-S32,S36-NFKBIA:Ub → ubiquitin + NFKB1(1-433):RELA
Location: cytosol
Catalyst: 26S proteasome, endopeptidase activity
Where:
  NFKB1:RELA:p-S32,S36-NFKBIA:Ub = complex of RELA, NFKB1(1-433), ubiquitin, phospho-NFKBIA {O-phospho-L-serine at 32, O-phospho-L-serine at 36}
  ubiquitin = any of UBA52(1-76), ubiquitin (RPS27A), RPS27A(1-76)
  NFKB1(1-433):RELA = complex of RELA, NFKB1(1-433)
  26S proteasome = complex of 19S regulatory particle, 20S core particle
  19S regulatory particle = complex of 19S RP base, 19S RP lid
  19S RP base = complex of PSMC4:PSMC5, PSMC3:PSMC6, PSMD1, PSMC2:PSMC1:PSMD2, ADRM1
  PSMC4:PSMC5 = complex of Ghost homologue of PSMC4, PSMC5
  PSMC3:PSMC6 = complex of PSMC3, PSMC6
  PSMC2:PSMC1:PSMD2 = complex of PSMC2:PSMC1, PSMD2
  PSMC2:PSMC1 = complex of PSMC2 (RCJMB04_2j13), PSMC1
  19S RP lid = complex of 19S RP lid particle 2, PSMD8
  19S RP lid particle 2 = complex of 19S RP Lid Module 1, 19S RP lid particle 3
  19S RP Lid Module 1 = complex of PSMD7:PSMD12:PSMD13:PSMD14, PSMD11
  PSMD7:PSMD12:PSMD13:PSMD14 = complex of PSMD7, PSMD12, PSMD13, PSMD14
  19S RP lid particle 3 = complex of PSMD3, Ghost homologue of SEM1, PSMD6
  20S core particle = complex of 2 20S CP outer ring, 2 20S CP inner ring
  20S CP outer ring = complex of PSMA7, PSMA2, PSMA3 (RCJMB04_6b22), PSMA6, PSMA5, PSMA1, Ghost homologue of PSMA4
  20S CP inner ring = complex of Ghost homologue of PSMB3, PSMB1, cpsmb7, Ghost homologue of PSMB6, Ghost homologue of PSMB5, Ghost homologue of PSMB2, PSMB4
PMID: 10514433, 10918611, 9859996, 9990853, 10075690, 7628694
Leads to: step 9

Step 9. Released NF-kB complex is transported to the nucleus
Equation: NFKB1(1-433):RELA [cytosol] → NFKB1(1-433):RELA [nucleoplasm]
PMID: 17072321
Follows, from another pathway: 26S proteasome processes K48PolyUb-K21,22-p-S32,36-IkBA:NF-kB complex to form NF-kB complex (in Downstream TCR signaling)

Step 10. SCF Beta-TrCP complex binds to NFKB p50:p65: phospho IKBA complex
Equation: BTRC:CUL1:RBX1:SKP1 + NFKB1(1-433):RELA:p-S32,S36-NFKBIA → NFKB1(1-433):RELA:p-S32,S36-NFKBIA:BTRC:CUL1:RBX1:SKP1
Location: cytosol
Where:
  BTRC:CUL1:RBX1:SKP1 = complex of Ghost homologue of SKP1, BTRC, RBX1, CUL1
  NFKB1(1-433):RELA:p-S32,S36-NFKBIA = complex of RELA, NFKB1(1-433), phospho-NFKBIA {O-phospho-L-serine at 32, O-phospho-L-serine at 36}
  NFKB1(1-433):RELA:p-S32,S36-NFKBIA:BTRC:CUL1:RBX1:SKP1 = complex of BTRC:CUL1:RBX1:SKP1, NFKB1(1-433):RELA:p-S32,S36-NFKBIA
PMID: 10514433, 9859996, 9990852, 9990853, 10075690, 7628694
Leads to: step 11

Step 11. Beta-TrCP ubiquitinates NFKB p50:p65:phospho IKBA complex
Equation: ubiquitin + NFKB1(1-433):RELA:p-S32,S36-NFKBIA:BTRC:CUL1:RBX1:SKP1 → BTRC:CUL1:RBX1:SKP1:NFKB1:RELA:p-S32,S36-NFKBIA:Ub
Location: cytosol
Catalyst: BTRC:CUL1:RBX1:SKP1, ubiquitin-protein transferase activity (EC 6.3.2.19)
Where:
  BTRC:CUL1:RBX1:SKP1:NFKB1:RELA:p-S32,S36-NFKBIA:Ub = complex of NFKB1:RELA:p-S32,S36-NFKBIA:Ub, BTRC:CUL1:RBX1:SKP1
PMID: 10514433, 9859996, 9990852, 9990853, 7628694

Step 12. TAK1 phosphorylates MKK6
Equation: 2 ATP + MAP2K6 → 2 ADP + phospho-MAP2K6
Location: cytosol
Catalyst: TAK1 complex, MAP kinase kinase kinase activity (active unit: MAP3K7) (EC 2.7.11.25)
Where:
  phospho-MAP2K6: with O-phospho-L-serine at 207, O-phospho-L-threonine at 211
  TAK1 complex = complex of TAB1, TAB2,TAB3, MAP3K7
  TAB2,TAB3 = any of TAB2, TAB3
PMID: 18079694, 11460167
Follows, from another pathway: TAK1 is activated (in NOD1/2 Signaling Pathway)

Step 13. p62:MEKK3 binds to TRAF6
Equation: TRAF6 + MAP3K3:SQSTM1 → MAP3K3:SQSTM1:TRAF6
Location: cytosol
Inhibitors (-): IL1B(117-269)
Where:
  MAP3K3:SQSTM1 = complex of MAP3K3, SQSTM1
  MAP3K3:SQSTM1:TRAF6 = complex of TRAF6, MAP3K3:SQSTM1
PMID: 19903815, 14661019

Step 14. Interleukin-1 receptor type 2 binds Interleukin 1
Equation: Myr82K-Myr83K-IL1A (IL1B) [extracellular region] + IL1R2 [plasma membrane] → IL1B,Myr82K-Myr83K-IL1A:IL1R2 [plasma membrane]
Where:
  IL1B,Myr82K-Myr83K-IL1A:IL1R2 = complex of Myr82K-Myr83K-IL1A (IL1B), IL1R2
PMID: 8332913, 8327496, 1833184, 7848516
Follows, from another pathway: Interleukin-1 family are secreted (in Pyroptosis)

Step 15. IKBA is phosphorylated by Phospho IKKB kinase
Equation: NFKBIA + 2 ATP → 2 ADP + phospho-NFKBIA {O-phospho-L-serine at 32, O-phospho-L-serine at 36}
Location: cytosol
Catalyst: p-S177,S181-IKBKB, protein serine/threonine kinase activity (EC 2.7.11.-)
Where:
  p-S177,S181-IKBKB: with O-phospho-L-serine at 177, O-phospho-L-serine at 181
PMID: 12791687, 9346484

Participating genes (sub-pathways included) (67): 6972, 9704, ADRM1, BTRC, CASP8, CUL1, CWF19L1, IKBKB, IKBKG, IL1B, IL1R1, IL1R2, IL1RAP, IRAK2, LRRC14, MAP2K6, MAP3K3, MAP3K7, MAP3K8, MYD88, N4BP1, NFKB1, NFKB2, NFKBIA, NFKBIB, NKIRAS1, NKIRAS2, NLRC5, NLRX1, PSMA1, PSMA2, PSMA5, PSMA6, PSMA7, PSMB1, PSMB4, PSMC1, PSMC3, PSMC5, PSMC6, PSMD1, PSMD11, PSMD12, PSMD13, PSMD14, PSMD2, PSMD3, PSMD6, PSMD7, PSMD8, RBX1, RCJMB04_2j13, RCJMB04_6b22, RELA, RPS27A, SQSTM1, TAB1, TAB2, TAB3, TNIP2, TOLLIP, TRAF2, TRAF6, UBA52, USP14, USP41, cpsmb7